DUMP biosynthesis in Tsukamurella pulmonis

Class: Pyrimidine metabolism. Proteins placed by automatic annotation (unreviewed entries).

Sub-pathway: dUMP from dCTP
Step 1 of 1: dCTP deaminase (dUMP-forming) (EC 3.5.4.30). Genes: dcd (SAMN04489765_4344, A0A1H1HMP3)
  dCTP + 2 H2O = dUMP + NH4(+) + diphosphate [RHEA:19205]

Sub-pathway: dUMP from dCTP (dUTP route)
Step 2 of 2: dUTP diphosphatase (EC 3.6.1.23). Genes: dut (SAMN04489765_2146, A0A1H1ED75)
  dUTP + H2O = dUMP + diphosphate + H(+) [RHEA:10248]
